MapMan bin: RNA biosynthesis > transcriptional regulation > Homeobox  transcription factor superfamily > transcription factor (BEL)
Species: Miscanthus sinensis
Database: MapMan bin assignment (PLAZA 5.0)
Identifier: 15.5.3.5
Parent bin: RNA biosynthesis > transcriptional regulation > Homeobox  transcription factor superfamily

Genes assigned to this bin (26):
Misin01G297700, Misin02G130600, Misin02G082800, Misin06G337000, Misin08G074600, Misin09G034300, Misin02G289100, Misin02G496700, Misin01G504000, Misin01G091400, Misin01G125900, Misin05G338100, Misin15G202800, Misin01G471400, Misin01G125800, Misin19G161100, Misin02G130400, Misin17G166800, Misin18G004400, Misin18G169500, Misin07G097200, Misin18G166200, Misin02G465600, Misin16G156100, Misin14G150600,
MisinT234200
